A KEGG organism pathway
Organism: Phyllobacterium sp. 628 (Prokaryotes > Bacteria > Alphaproteobacteria > Phyllobacterium)
Derived from the reference map by orthology, which does not show that the pathway is active here.

Reactions
  Urea => CO2. Urea + H2O <=> CO2 + 2 Ammonia (R00131, EC 3.5.1.5). Catalysed by urease subunit alpha: ureC (HB779_08395); urease subunit beta: HB779_08405; urease subunit gamma: HB779_08410.
  Urea => HCO3-. Urea + 2 H2O <=> HCO3- + 2 Ammonia (R13420, EC 3.5.1.5). Catalysed by urease subunit alpha: ureC; urease subunit beta: HB779_08405; urease subunit gamma: HB779_08410.
  Biuret => Urea-1-carboxylate. Biuret + H2O <=> Urea-1-carboxylate + Ammonia (R05563, EC 3.5.1.84). Catalysed by biuret amidohydrolase: HB779_15405.

The pathway described above: Atrazine degradation - Phyllobacterium sp. 628
KEGG pathway phyl00791
Class: Metabolism > Xenobiotics biodegradation and metabolism
